# Aminobenzoate degradation - Nocardia vulneris
KEGG pathway nvu00627
Organism: Nocardia vulneris (Prokaryotes > Bacteria > Actinomycetota > Nocardia)
The steps and any description are KEGG's general ones. This genome's genes are matched to them by orthology.
Only part of this genome's gene assignments is listed here.
Class: Metabolism > Xenobiotics biodegradation and metabolism

[Reactions]
Crotonoyl-CoA => (S)-3-Hydroxybutanoyl-CoA. (S)-3-Hydroxybutanoyl-CoA <=> Crotonoyl-CoA + H2O (R03026, EC 4.2.1.17). Catalysed by enoyl-CoA hydratase: V7968_37235.
Benzonitrile => Benzoate. Benzonitrile + 2 H2O <=> Benzoate + Ammonia (R05591, EC 3.5.5.1). Catalysed by nitrilase: V7968_14645.
Benzamide => Benzoate. Benzamide + H2O <=> Benzoate + Ammonia (R05590, EC 3.5.1.4). Catalysed by amidase: V7968_28280, V7968_30690.
